Urea degradation in Grimontia hollisae CIP 101886

Class: Nitrogen metabolism. Proteins placed by automatic annotation (unreviewed entries).

Sub-pathway: CO(2) and NH(3) from urea (urease route)
Step 1 of 1: urease (EC 3.5.1.5). Genes: ureC (VHA_001084, D0I5R7), ureB (VHA_001085, D0I5R8), ureA (VHA_001086, D0I5R9)
  urea + 2 H2O + H(+) = hydrogencarbonate + 2 NH4(+) [RHEA:20557]
